Type IVB secretion/DNA transfer system in Hypericibacter adhaerens R5959

Genome GCF_008728835.1 (Alphaproteobacteria); 1 of 7 orthologous groups present.

- DotG, Type IVB secretion/DNA transfer system protein DotG/IcmE, contains pentapeptide repeats (COG1357): FRZ61_RS13000 (WP_191909002.1, 296 aa), FRZ61_RS13005 (WP_151118131.1, 297 aa), FRZ61_RS13130 (WP_151118154.1, 402 aa)
Not found in this genome: DotC (COG6034), DotD (COG6035), DotE (COG6036), DotF (COG6037), DotH (COG6038), DotN (COG6039)
